Oxidative Phosphorylation in Jannaschia sp. CCS1
Subsystem of KBase model GCF_000013565.1, a genome-scale metabolic model of Jannaschia sp. CCS1. It holds 15 reactions and 25 genes.
The model file names no subsystems; reactions are grouped by the subsystem or pathway that their identifiers have in BiGG, VMH, KEGG or MetaCyc, so a group may be only a fragment of its pathway.

1. hydrogenase (ubiquinone-8: 2 protons), EC 1.18.99.1
   2 H+ [cytosol] + H2 [cytosol] + Ubiquinone-8 [cytosol] -> 2 H+ [extracellular space] + Ubiquinol-8 [cytosol]
   Genes: JANN_RS03730

2. succinate dehyrdogenase
   FADH2 + Ubiquinone-8 -> FAD + H+ + Ubiquinol-8  (cytosol)
   Genes: (JANN_RS20090 and JANN_RS04085 and JANN_RS04110 and JANN_RS20105) or (JANN_RS20100 and JANN_RS04120) or JANN_RS04115

3. NAD(P) transhydrogenase, EC 1.6.1.1
   NADH [cytosol] + NADP [cytosol] + 2 H+ [extracellular space] <-> NAD [cytosol] + NADPH [cytosol] + 2 H+ [cytosol]
   Genes: JANN_RS16630 and JANN_RS16625

4. lactate oxidation, EC 1.1.2.3
   L-Lactate + Ubiquinone-8 -> Pyruvate + Ubiquinol-8  (cytosol)
   Genes: JANN_RS07115 and JANN_RS18225 and JANN_RS14075

5. Nitrate reductase (Ubiquinol-8), EC 1.7.99.4
   2 H+ [cytosol] + Nitrate [cytosol] + Ubiquinol-8 [cytosol] -> H2O [cytosol] + 2 H+ [extracellular space] + Nitrite [cytosol] + Ubiquinone-8 [cytosol]
   Genes: JANN_RS15430

6. Nitrate reductase (Menaquinol-8)
   2 H+ [cytosol] + Nitrate [cytosol] + Menaquinol 8 [cytosol] <-> H2O [cytosol] + 2 H+ [extracellular space] + Nitrite [cytosol] + Menaquinone 8 [cytosol]
   Genes: JANN_RS15420 or JANN_RS15430

7. Trimethylamine N-oxide reductase (menaquinol 8)
   H+ + (CH3)3NO + Menaquinol 8 <-> H2O + (CH3)3N + Menaquinone 8  (cytosol)
   Genes: JANN_RS07305 and JANN_RS07315 and JANN_RS07310

8. Trimethylamine N-oxide reductase (demethylmenaquinol 8)
   H+ + (CH3)3NO + 2-Demethylmenaquinol 8 <-> H2O + (CH3)3N + 2-Demethylmenaquinone 8  (cytosol)
   Genes: JANN_RS07305 and JANN_RS07315 and JANN_RS07310

9. quinone reductase, EC 1.6.5.2, 1.6.5.3
   NADH + H+ + 2-Demethylmenaquinone 8 -> NAD + 2-Demethylmenaquinol 8  (cytosol)
   Genes: (JANN_RS12245 and JANN_RS04410) or JANN_RS06410

10. Dimethyl sulfoxide reductase (Demethylmenaquinol 8)
   DMSO + 2-Demethylmenaquinol 8 <-> H2O + Methyl sulfide + 2-Demethylmenaquinone 8  (cytosol)
   Genes: JANN_RS07305 and JANN_RS07315 and JANN_RS07310

11. Dimethyl sulfoxide reductase (Menaquinol 8)
   DMSO + Menaquinol 8 <-> H2O + Methyl sulfide + Menaquinone 8  (cytosol)
   Genes: JANN_RS07305 and JANN_RS07315 and JANN_RS07310

12. NADH dehydrogenase (menaquinone-8 & 0 protons), EC 1.6.5.3
   NADH + H+ + Menaquinone 8 -> NAD + Menaquinol 8  (cytosol)
   Genes: (JANN_RS12245 and JANN_RS04410) or JANN_RS06410

13. cytochrome oxidase bd (menaquinol-8: 2 protons)
   0.5 O2 [cytosol] + 2 H+ [cytosol] + Menaquinol 8 [cytosol] -> H2O [cytosol] + 2 H+ [extracellular space] + Menaquinone 8 [cytosol]
   Genes: JANN_RS01665 or JANN_RS03730 or JANN_RS01660 or JANN_RS03735 or (JANN_RS20100 and JANN_RS04120)

14. glycerol-3-phosphate dehydrogenase (menaquinone-8), EC 1.1.99.5
   Glycerol-3-phosphate + Menaquinone 8 -> Glycerone-phosphate + Menaquinol 8  (cytosol)
   Genes: JANN_RS18665

15. L-Lactate dehydrogenase (menaquinone), EC 1.1.2.3
   L-Lactate + Menaquinone 8 -> Pyruvate + Menaquinol 8  (cytosol)
   Genes: JANN_RS07115 and JANN_RS18225 and JANN_RS14075

Genes: JANN_RS03730, JANN_RS20090, JANN_RS04085, JANN_RS04110, JANN_RS20105, JANN_RS20100, JANN_RS04120, JANN_RS04115, JANN_RS07305, JANN_RS07315, JANN_RS07310, JANN_RS12245, JANN_RS04410, JANN_RS06410, JANN_RS16630, JANN_RS16625, JANN_RS07115, JANN_RS18225, JANN_RS14075, JANN_RS18665, JANN_RS15420, JANN_RS15430, JANN_RS01665, JANN_RS01660, JANN_RS03735